Organism: Thalictrum thalictroides. Proteins placed by automatic annotation (unreviewed entries).

Sub-pathway: isopentenyl diphosphate from (R)-mevalonate
Step 1 of 3: mevalonate kinase (EC 2.7.1.36). Genes: FRX31_003889 (A0A7J6X9W4)
  (R)-mevalonate + ATP = (R)-5-phosphomevalonate + ADP + H(+) [RHEA:17065]

Not placed at a step:
Other members. Genes: FRX31_035179 (A0A7J6URT4), FRX31_034827 (A0A7J6USR5)

Pathway: isopentenyl diphosphate biosynthesis via mevalonate pathway (isoprenoid biosynthesis) in Thalictrum thalictroides.
